Glycerophospholipid metabolism in Actinomadura flavalba DSM 45200
Subsystem of EMBL GEMs Actinomadura flavalba DSM 45200, a genome-scale metabolic model of Actinomadura flavalba DSM 45200. It holds 108 reactions and 19 genes.
The model file names no subsystems; reactions are grouped by the subsystem or pathway that their identifiers have in BiGG, VMH, KEGG or MetaCyc, so a group may be only a fragment of its pathway.

1. Acyl-(acyl carrier protein):phosphate acyltransferase (C12:0) (ACPPAT120)
   Dodecanoyl-ACP (n-C12:0ACP) + H+ + Phosphate -> Acyl carrier protein + Dodecanoly-phosphate (n-C12:0)  (cytosol)
   Genes: WP_018656009.1

2. Acylphosphatase (C12:0) (APH120)
   Dodecanoly-phosphate (n-C12:0) + H2O -> Dodecanoate (n-C12:0) + 2 H+ + Phosphate  (cytosol)
   Genes: WP_018655286.1

3. 2-acyl-glycerophospho-ethanolamine acyltransferase (n-C12:0) (2AGPEAT120)
   2-Acyl-sn-glycero-3-phosphoethanolamine (n-C12:0) + ATP + Dodecanoate (n-C12:0) -> AMP + Phosphatidylethanolamine (didodecanoyl, n-C12:0) + Diphosphate  (cytosol)

4. Acyl-(acyl carrier protein):phosphate acyltransferase (C14:0) (ACPPAT140)
   H+ + Myristoyl-ACP (n-C14:0ACP) + Phosphate -> Acyl carrier protein + Tetradecanoyl-phosphate (n-C14:0)  (cytosol)
   Genes: WP_018656009.1

5. Acylphosphatase (C14:0) (APH140)
   H2O + Tetradecanoyl-phosphate (n-C14:0) -> 2 H+ + Phosphate + Tetradecanoate (n-C14:0)  (cytosol)
   Genes: WP_018655286.1

6. 2-acyl-glycerophospho-ethanolamine acyltransferase (n-C14:0) (2AGPEAT140)
   2-Acyl-sn-glycero-3-phosphoethanolamine (n-C14:0) + ATP + Tetradecanoate (n-C14:0) -> AMP + Phosphatidylethanolamine (ditetradecanoyl, n-C14:0) + Diphosphate  (cytosol)

7. Acyl-(acyl carrier protein):phosphate acyltransferase (C14:1) (ACPPAT141)
   H+ + Phosphate + Cis-tetradec-7-enoyl-[acyl-carrier protein] (n-C14:1) -> Acyl carrier protein + Tetradecanoyl-phosphate (n-C14:1)  (cytosol)
   Genes: WP_018656009.1

8. Acylphosphatase (C14:1) (APH141)
   H2O + Tetradecanoyl-phosphate (n-C14:1) -> 2 H+ + Phosphate + Tetradecenoate (n-C14:1)  (cytosol)
   Genes: WP_018655286.1

9. 2-acyl-glycerophospho-ethanolamine acyltransferase (n-C14:1) (2AGPEAT141)
   2-Acyl-sn-glycero-3-phosphoethanolamine (n-C14:1) + ATP + Tetradecenoate (n-C14:1) -> AMP + Phosphatidylethanolamine (ditetradec-7-enoyl, n-C14:1) + Diphosphate  (cytosol)

10. 2-acyl-glycerophospho-glycerol acyltransferase (n-C14:1) (2AGPGAT141)
   2-Acyl-sn-glycero-3-phosphoglycerol (n-C14:1) + ATP + Tetradecenoate (n-C14:1) -> AMP + Phosphatidylglycerol (ditetradec-7-enoyl, n-C14:1) + Diphosphate  (cytosol)

11. Acyl-(acyl carrier protein):phosphate acyltransferase (C16:0) (ACPPAT160)
   H+ + Palmitoyl-ACP (n-C16:0ACP) + Phosphate -> Acyl carrier protein + Hexadecanoyl-phosphate (n-C16:0)  (cytosol)
   Genes: WP_018656009.1

12. Acyl-phosphate:glycerol-3-phosphate acyltransferase (C16:0) (APG3PAT160)
   Glycerol 3-phosphate + Hexadecanoyl-phosphate (n-C16:0) -> 1-hexadecanoyl-sn-glycerol 3-phosphate + H+ + Phosphate  (cytosol)

13. 1-hexadecanoyl-sn-glycerol 3-phosphate O-acyltransferase (n-C16:0) (AGPAT160), EC 2.3.1.51
   1-hexadecanoyl-sn-glycerol 3-phosphate + Palmitoyl-ACP (n-C16:0ACP) -> Acyl carrier protein + 1,2-dihexadecanoyl-sn-glycerol 3-phosphate  (cytosol)
   Genes: WP_018654695.1 or WP_018654832.1

14. CDP-diacylglycerol synthetase (n-C16:0) (DASYN160), EC 2.7.7.41
   CTP + H+ + 1,2-dihexadecanoyl-sn-glycerol 3-phosphate -> CDP-1,2-dihexadecanoylglycerol + Diphosphate  (cytosol)
   Genes: WP_018655152.1 or WP_018655260.1

15. Phosphatidylglycerol synthase (n-C16:0) (PGSA160), EC 2.7.8.5
   CDP-1,2-dihexadecanoylglycerol + Glycerol 3-phosphate -> CMP + H+ + Phosphatidylglycerophosphate (dihexadecanoyl, n-C16:0)  (cytosol)
   Genes: WP_018655121.1 or WP_081639935.1

16. Phosphatidylglycerol phosphate phosphatase (n-C16:0) (PGPP160), EC 3.1.3.27
   H2O + Phosphatidylglycerophosphate (dihexadecanoyl, n-C16:0) -> Phosphatidylglycerol (dihexadecanoyl, n-C16:0) + Phosphate  (cytosol)

17. Phosphatidylserine syntase (n-C16:0) (PSSA160), EC 2.7.8.8
   CDP-1,2-dihexadecanoylglycerol + L-Serine -> CMP + H+ + Phosphatidylserine (dihexadecanoyl, n-C16:0)  (cytosol)

18. Phosphatidylserine decarboxylase (n-C16:0) (PSD160), EC 4.1.1.65
   H+ + Phosphatidylserine (dihexadecanoyl, n-C16:0) -> CO2 + Phosphatidylethanolamine (dihexadecanoyl, n-C16:0)  (cytosol)

19. Acylphosphatase (C16:0) (APH160)
   H2O + Hexadecanoyl-phosphate (n-C16:0) -> 2 H+ + Hexadecanoate (n-C16:0) + Phosphate  (cytosol)
   Genes: WP_018655286.1

20. Acyl-(acyl carrier protein):phosphate acyltransferase (C16:1) (ACPPAT161)
   H+ + Cis-hexadec-9-enoyl-[acyl-carrier protein] (n-C16:1) + Phosphate -> Acyl carrier protein + Hexadecanoyl-phosphate (n-C16:1)  (cytosol)
   Genes: WP_018656009.1

21. Acylphosphatase (C16:1) (APH161)
   H2O + Hexadecanoyl-phosphate (n-C16:1) -> 2 H+ + Hexadecenoate (n-C16:1) + Phosphate  (cytosol)
   Genes: WP_018655286.1

22. 2-acyl-glycerophospho-ethanolamine acyltransferase (n-C16:1) (2AGPEAT161)
   2-Acyl-sn-glycero-3-phosphoethanolamine (n-C16:1) + ATP + Hexadecenoate (n-C16:1) -> AMP + Phosphatidylethanolamine (dihexadec-9enoyl, n-C16:1) + Diphosphate  (cytosol)

23. Acyl-(acyl carrier protein):phosphate acyltransferase (C18:0) (ACPPAT180)
   H+ + Octadecanoyl-ACP (n-C18:0ACP) + Phosphate -> Acyl carrier protein + Octadecanoyl-phosphate (n-C18:0)  (cytosol)
   Genes: WP_018656009.1

24. Acylphosphatase (C18:0) (APH180)
   H2O + Octadecanoyl-phosphate (n-C18:0) -> 2 H+ + Octadecanoate (n-C18:0) + Phosphate  (cytosol)
   Genes: WP_018655286.1

25. Acyl-(acyl carrier protein):phosphate acyltransferase (C18:1) (ACPPAT181)
   H+ + Cis-octadec-11-enoyl-[acyl-carrier protein] (n-C18:1) + Phosphate -> Acyl carrier protein + Octadecanoyl-phosphate (n-C18:1)  (cytosol)
   Genes: WP_018656009.1

26. Acyl-phosphate:glycerol-3-phosphate acyltransferase (C18:1) (APG3PAT181)
   Glycerol 3-phosphate + Octadecanoyl-phosphate (n-C18:1) -> 1-octadec-11-enoyl-sn-glycerol 3-phosphate + H+ + Phosphate  (cytosol)

27. 1-octadec-7-enoyl-sn-glycerol 3-phosphate O-acyltransferase (n-C18:1) (AGPAT181), EC 2.3.1.51
   1-octadec-11-enoyl-sn-glycerol 3-phosphate + Cis-octadec-11-enoyl-[acyl-carrier protein] (n-C18:1) -> Acyl carrier protein + 1,2-dioctadec-11-enoyl-sn-glycerol 3-phosphate  (cytosol)
   Genes: WP_018654695.1

28. CDP-diacylglycerol synthetase (n-C18:1) (DASYN181), EC 2.7.7.41
   CTP + H+ + 1,2-dioctadec-11-enoyl-sn-glycerol 3-phosphate -> CDP-1,2-dioctadec-11-enoylglycerol + Diphosphate  (cytosol)
   Genes: WP_018655152.1

29. Phosphatidylglycerol synthase (n-C18:1) (PGSA181), EC 2.7.8.5
   CDP-1,2-dioctadec-11-enoylglycerol + Glycerol 3-phosphate -> CMP + H+ + Phosphatidylglycerophosphate (dioctadec-11-enoyl, n-C18:1)  (cytosol)

30. Phosphatidylglycerol phosphate phosphatase (n-C18:1) (PGPP181), EC 3.1.3.27
   H2O + Phosphatidylglycerophosphate (dioctadec-11-enoyl, n-C18:1) -> Phosphatidylglycerol (dioctadec-11-enoyl, n-C18:1) + Phosphate  (cytosol)

31. Acylphosphatase (C18:1) (APH181)
   H2O + Octadecanoyl-phosphate (n-C18:1) -> 2 H+ + Octadecenoate (n-C18:1) + Phosphate  (cytosol)
   Genes: WP_018655286.1

32. 2-acyl-glycerophospho-ethanolamine acyltransferase (n-C18:1) (2AGPEAT181)
   2-Acyl-sn-glycero-3-phosphoethanolamine (n-C18:1) + ATP + Octadecenoate (n-C18:1) -> AMP + Phosphatidylethanolamine (dioctadec-11-enoyl, n-C18:1) + Diphosphate  (cytosol)

33. Aldose reductase (acetol) (ALR4x)
   Acetol + H+ + Nicotinamide adenine dinucleotide - reduced -> (R)-Propane-1,2-diol + Nicotinamide adenine dinucleotide  (cytosol)

34. Diacylglycerol kinase (n-C12:0) (DAGK120)
   1,2-Diacyl-sn-glycerol (didodecanoyl, n-C12:0) + ATP -> ADP + H+ + 1,2-didodecanoyl-sn-glycerol 3-phosphate  (cytosol)
   Genes: WP_018658372.1

35. CDP-diacylglycerol synthetase (n-C12:0) (DASYN120), EC 2.7.7.41
   CTP + H+ + 1,2-didodecanoyl-sn-glycerol 3-phosphate -> CDP-1,2-didodecanoylglycerol + Diphosphate  (cytosol)
   Genes: WP_018655152.1

36. Phosphatidylglycerol synthase (n-C12:0) (PGSA120), EC 2.7.8.5
   CDP-1,2-didodecanoylglycerol + Glycerol 3-phosphate -> CMP + H+ + Phosphatidylglycerophosphate (didodecanoyl, n-C12:0)  (cytosol)

37. Phosphatidylglycerol phosphate phosphatase (n-C14:0) (PGPP120), EC 3.1.3.27
   H2O + Phosphatidylglycerophosphate (didodecanoyl, n-C12:0) -> Phosphatidylglycerol (didodecanoyl, n-C12:0) + Phosphate  (cytosol)

38. Diacylglycerol kinase (n-C14:0) (DAGK140)
   1,2-Diacyl-sn-glycerol (ditetradecanoyl, n-C14:0) + ATP -> ADP + H+ + 1,2-ditetradecanoyl-sn-glycerol 3-phosphate  (cytosol)
   Genes: WP_018658372.1

39. CDP-diacylglycerol synthetase (n-C14:0) (DASYN140), EC 2.7.7.41
   CTP + H+ + 1,2-ditetradecanoyl-sn-glycerol 3-phosphate -> CDP-1,2-ditetradecanoylglycerol + Diphosphate  (cytosol)
   Genes: WP_018655152.1

40. CDP-Diacylglycerol pyrophostatase (n-C14:0) (CDAPPA140), EC 3.6.1.26
   CDP-1,2-ditetradecanoylglycerol + H2O -> CMP + 2 H+ + 1,2-ditetradecanoyl-sn-glycerol 3-phosphate  (cytosol)

41. Phosphatidylglycerol synthase (n-C14:0) (PGSA140)
   CDP-1,2-ditetradecanoylglycerol + Glycerol 3-phosphate -> CMP + H+ + Phosphatidylglycerophosphate (ditetradecanoyl, n-C14:0)  (cytosol)

42. Phosphatidylglycerol phosphate phosphatase (n-C14:0) (PGPP140)
   H2O + Phosphatidylglycerophosphate (ditetradecanoyl, n-C14:0) -> Phosphatidylglycerol (ditetradecanoyl, n-C14:0) + Phosphate  (cytosol)

43. Diacylglycerol kinase (n-C14:1) (DAGK141)
   1,2-Diacyl-sn-glycerol (ditetradec-7-enoyl, n-C14:1) + ATP -> ADP + H+ + 1,2-ditetradec-7-enoyl-sn-glycerol 3-phosphate  (cytosol)
   Genes: WP_018658372.1

44. Diacylglycerol kinase (n-C16:0) (DAGK160), EC 2.7.1.107
   1,2-Diacyl-sn-glycerol (dihexadecanoyl, n-C16:0) + ATP -> ADP + H+ + 1,2-dihexadecanoyl-sn-glycerol 3-phosphate  (cytosol)
   Genes: WP_018655846.1 or WP_018658372.1

45. Diacylglycerol kinase (n-C16:1) (DAGK161)
   1,2-Diacyl-sn-glycerol (dihexadec-9-enoyl, n-C16:1) + ATP -> ADP + H+ + 1,2-dihexadec-9-enoyl-sn-glycerol 3-phosphate  (cytosol)
   Genes: WP_018658372.1

46. CDP-diacylglycerol synthetase (n-C16:1) (DASYN161), EC 2.7.7.41
   CTP + H+ + 1,2-dihexadec-9-enoyl-sn-glycerol 3-phosphate -> CDP-1,2-dihexadec-9-enoylglycerol + Diphosphate  (cytosol)
   Genes: WP_018655152.1

47. Phosphatidylglycerol synthase (n-C16:1) (PGSA161), EC 2.7.8.5
   CDP-1,2-dihexadec-9-enoylglycerol + Glycerol 3-phosphate -> CMP + H+ + Phosphatidylglycerophosphate (dihexadec-9-enoyl, n-C16:1)  (cytosol)

48. Phosphatidylglycerol phosphate phosphatase (n-C16:1) (PGPP161), EC 3.1.3.27
   H2O + Phosphatidylglycerophosphate (dihexadec-9-enoyl, n-C16:1) -> Phosphatidylglycerol (dihexadec-9-enoyl, n-C16:1) + Phosphate  (cytosol)

49. Diacylglycerol kinase (n-C18:0) (DAGK180)
   1,2-Diacyl-sn-glycerol (dioctadecanoyl, n-C18:0) + ATP -> ADP + H+ + 1,2-dioctadecanoyl-sn-glycerol 3-phosphate  (cytosol)
   Genes: WP_018658372.1

50. CDP-diacylglycerol synthetase (n-C18:0) (DASYN180), EC 2.7.7.41
   CTP + H+ + 1,2-dioctadecanoyl-sn-glycerol 3-phosphate -> CDP-1,2-dioctadecanoylglycerol + Diphosphate  (cytosol)
   Genes: WP_018655152.1

51. Phosphatidylglycerol synthase (n-C18:0) (PGSA180), EC 2.7.8.5
   CDP-1,2-dioctadecanoylglycerol + Glycerol 3-phosphate -> CMP + H+ + Phosphatidylglycerophosphate (dioctadecanoyl, n-C18:0)  (cytosol)

52. Phosphatidylglycerol phosphate phosphatase (n-C18:0) (PGPP180), EC 3.1.3.27
   H2O + Phosphatidylglycerophosphate (dioctadecanoyl, n-C18:0) -> Phosphatidylglycerol (dioctadecanoyl, n-C18:0) + Phosphate  (cytosol)

53. Phosphatidylserine syntase (n-C18:0) (PSSA180), EC 2.7.8.8
   CDP-1,2-dioctadecanoylglycerol + L-Serine -> CMP + H+ + Phosphatidylserine (dioctadecanoyl, n-C18:0)  (cytosol)

54. Phosphatidylserine decarboxylase (n-C18:0) (PSD180), EC 4.1.1.65
   H+ + Phosphatidylserine (dioctadecanoyl, n-C18:0) -> CO2 + Phosphatidylethanolamine (dioctadecanoyl, n-C18:0)  (cytosol)

55. Diacylglycerol kinase (n-C18:1) (DAGK181)
   1,2-Diacyl-sn-glycerol (dioctadec-11-enoyl, n-C18:1) + ATP -> ADP + H+ + 1,2-dioctadec-11-enoyl-sn-glycerol 3-phosphate  (cytosol)
   Genes: WP_018658372.1

56. Glycerophosphodiester phosphodiesterase (Glycerophosphoglycerol) (GPDDA4), EC 3.1.4.46
   Glycerophosphoglycerol + H2O -> Glycerol + Glycerol 3-phosphate + H+  (cytosol)
   Genes: WP_033423944.1

57. Glycerol-3-phosphate acyltransferase (C12:0) (G3PAT120), EC 2.3.1.15
   Dodecanoyl-ACP (n-C12:0ACP) + Glycerol 3-phosphate -> 1-dodecanoyl-sn-glycerol 3-phosphate + Acyl carrier protein  (cytosol)

58. 1-tetradecanoyl-sn-glycerol 3-phosphate O-acyltransferase (n-C12:0) (AGPAT120), EC 2.3.1.51
   1-dodecanoyl-sn-glycerol 3-phosphate + Dodecanoyl-ACP (n-C12:0ACP) -> Acyl carrier protein + 1,2-didodecanoyl-sn-glycerol 3-phosphate  (cytosol)
   Genes: WP_018654695.1

59. Glycerol-3-phosphate acyltransferase (C14:0) (G3PAT140), EC 2.3.1.15
   Glycerol 3-phosphate + Myristoyl-ACP (n-C14:0ACP) -> 1-tetradecanoyl-sn-glycerol 3-phosphate + Acyl carrier protein  (cytosol)

60. 1-tetradecanoyl-sn-glycerol 3-phosphate O-acyltransferase (n-C14:0) (AGPAT140), EC 2.3.1.51
   1-tetradecanoyl-sn-glycerol 3-phosphate + Myristoyl-ACP (n-C14:0ACP) -> Acyl carrier protein + 1,2-ditetradecanoyl-sn-glycerol 3-phosphate  (cytosol)
   Genes: WP_018654695.1

61. Glycerol-3-phosphate acyltransferase (C16:0) (G3PAT160), EC 2.3.1.15
   Glycerol 3-phosphate + Palmitoyl-ACP (n-C16:0ACP) -> 1-hexadecanoyl-sn-glycerol 3-phosphate + Acyl carrier protein  (cytosol)

62. Glycerol-3-phosphate acyltransferase (C16:1) (G3PAT161), EC 2.3.1.15
   Glycerol 3-phosphate + Cis-hexadec-9-enoyl-[acyl-carrier protein] (n-C16:1) -> 1-hexadec-9-enoyl-sn-glycerol 3-phosphate + Acyl carrier protein  (cytosol)

63. 1-hexadec-7-enoyl-sn-glycerol 3-phosphate O-acyltransferase (n-C16:1) (AGPAT161), EC 2.3.1.51
   1-hexadec-9-enoyl-sn-glycerol 3-phosphate + Cis-hexadec-9-enoyl-[acyl-carrier protein] (n-C16:1) -> Acyl carrier protein + 1,2-dihexadec-9-enoyl-sn-glycerol 3-phosphate  (cytosol)
   Genes: WP_018654695.1

64. Glycerol-3-phosphate acyltransferase (C18:0) (G3PAT180), EC 2.3.1.15
   Glycerol 3-phosphate + Octadecanoyl-ACP (n-C18:0ACP) -> 1-octadecanoyl-sn-glycerol 3-phosphate + Acyl carrier protein  (cytosol)

65. 1-octadecanoyl-sn-glycerol 3-phosphate O-acyltransferase (n-C18:0) (AGPAT180), EC 2.3.1.51
   1-octadecanoyl-sn-glycerol 3-phosphate + Octadecanoyl-ACP (n-C18:0ACP) -> Acyl carrier protein + 1,2-dioctadecanoyl-sn-glycerol 3-phosphate  (cytosol)
   Genes: WP_018654695.1

66. Glycerol-3-phosphate dehydrogenase (NAD) (G3PD1), EC 1.1.1.94
   Glycerol 3-phosphate + Nicotinamide adenine dinucleotide <-> Dihydroxyacetone phosphate + H+ + Nicotinamide adenine dinucleotide - reduced  (cytosol)
   Genes: WP_018657724.1 or WP_026314226.1 or WP_033423905.1 or WP_033424312.1

67. Lysophospholipase L2 (2-acylglycerophosphoethanolamine, n-C16:0) (LPLIPAL2E160), EC 3.1.1.5
   2-Acyl-sn-glycero-3-phosphoethanolamine (n-C16:0) + H2O -> Sn-Glycero-3-phosphoethanolamine + H+ + Hexadecanoate (n-C16:0)  (cytosol)
   Genes: WP_018656490.1

68. Glycerophosphodiester phosphodiesterase (Glycerophosphoethanolamine) (GPDDA2), EC 3.1.4.46
   Sn-Glycero-3-phosphoethanolamine + H2O -> Ethanolamine + Glycerol 3-phosphate + H+  (cytosol)
   Genes: WP_018653497.1 or WP_018656378.1 or WP_033423944.1

69. Lysophospholipase L2 (2-acylglycerophosphoethanolamine, n-C18:0) (LPLIPAL2E180), EC 3.1.1.5
   2-Acyl-sn-glycero-3-phosphoethanolamine (n-C18:0) + H2O -> Sn-Glycero-3-phosphoethanolamine + H+ + Octadecanoate (n-C18:0)  (cytosol)
   Genes: WP_018656490.1

70. Phosphatidate phosphatase (periplasmic, n-C14:1) (PAPA141pp)
   H2O + 1,2-ditetradec-7-enoyl-sn-glycerol 3-phosphate -> 1,2-Diacyl-sn-glycerol (ditetradec-7-enoyl, n-C14:1) + Phosphate  (periplasm)

71. Phosphatidylglycerol phosphate phosphatase (periplasm, n-C16:0) (PGPP160pp), EC 3.1.3.27
   H2O + Phosphatidylglycerophosphate (dihexadecanoyl, n-C16:0) -> Phosphatidylglycerol (dihexadecanoyl, n-C16:0) + Phosphate  (periplasm)

72. Cardiolipin synthase (periplasmic, n-C16:0) (CLPNS160pp)
   2 Phosphatidylglycerol (dihexadecanoyl, n-C16:0) <-> Cardiolipin (tetrahexadecanoyl, n-C16:0) + Glycerol  (periplasm)
   Genes: WP_018657848.1

73. Cardiolipin hydrolase (periplasm, n-C16:0) (CLPNH160pp)
   Cardiolipin (tetrahexadecanoyl, n-C16:0) + H2O -> H+ + 1,2-dihexadecanoyl-sn-glycerol 3-phosphate + Phosphatidylglycerol (dihexadecanoyl, n-C16:0)  (periplasm)

74. Phosphatidate phosphatase (periplasmic, n-C16:0) (PAPA160pp), EC 3.1.3.4
   H2O + 1,2-dihexadecanoyl-sn-glycerol 3-phosphate -> 1,2-Diacyl-sn-glycerol (dihexadecanoyl, n-C16:0) + Phosphate  (periplasm)

75. Phospholipase A2 (phosphatidate, n-C16:0) (periplasm) (PLIPA2A160pp), EC 3.1.1.4
   H2O + 1,2-dihexadecanoyl-sn-glycerol 3-phosphate -> 1-hexadecanoyl-sn-glycerol 3-phosphate + H+ + Hexadecanoate (n-C16:0)  (periplasm)

76. Lysophospholipase L1 (2-acylglycerophosphotidate, n-C16:0) (periplasm) (LPLIPAL1A160pp), EC 3.1.1.5
   1-hexadecanoyl-sn-glycerol 3-phosphate + H2O -> Glycerol 3-phosphate + H+ + Hexadecanoate (n-C16:0)  (periplasm)

77. Cardiolipin synthase (periplasmic, n-C12:0) (CLPNS120pp)
   2 Phosphatidylglycerol (didodecanoyl, n-C12:0) <-> Cardiolipin (tetradodecanoyl, n-C12:0) + Glycerol  (periplasm)
   Genes: WP_018657848.1

78. Cardiolipin hydrolase (periplasm, n-C12:0) (CLPNH120pp)
   Cardiolipin (tetradodecanoyl, n-C12:0) + H2O -> H+ + 1,2-didodecanoyl-sn-glycerol 3-phosphate + Phosphatidylglycerol (didodecanoyl, n-C12:0)  (periplasm)

79. Phosphatidate phosphatase (periplasmic, n-C12:0) (PAPA120pp)
   H2O + 1,2-didodecanoyl-sn-glycerol 3-phosphate -> 1,2-Diacyl-sn-glycerol (didodecanoyl, n-C12:0) + Phosphate  (periplasm)

80. Phospholipase A2 (phosphatidate, n-C12:0) (periplasm) (PLIPA2A120pp), EC 3.1.1.4
   H2O + 1,2-didodecanoyl-sn-glycerol 3-phosphate -> 1-dodecanoyl-sn-glycerol 3-phosphate + Dodecanoate (n-C12:0) + H+  (periplasm)

81. Lysophospholipase L1 (2-acylglycerophosphotidate, n-C12:0) (periplasm) (LPLIPAL1A120pp), EC 3.1.1.5
   1-dodecanoyl-sn-glycerol 3-phosphate + H2O -> Dodecanoate (n-C12:0) + Glycerol 3-phosphate + H+  (periplasm)

82. Cardiolipin synthase (periplasmic, n-C14:0) (CLPNS140pp)
   2 Phosphatidylglycerol (ditetradecanoyl, n-C14:0) <-> Cardiolipin (tetratetradecanoyl, n-C14:0) + Glycerol  (periplasm)
   Genes: WP_018657848.1

83. Cardiolipin hydrolase (periplasm, n-C14:0) (CLPNH140pp)
   Cardiolipin (tetratetradecanoyl, n-C14:0) + H2O -> H+ + 1,2-ditetradecanoyl-sn-glycerol 3-phosphate + Phosphatidylglycerol (ditetradecanoyl, n-C14:0)  (periplasm)

84. Phosphatidate phosphatase (periplasmic, n-C14:0) (PAPA140pp)
   H2O + 1,2-ditetradecanoyl-sn-glycerol 3-phosphate -> 1,2-Diacyl-sn-glycerol (ditetradecanoyl, n-C14:0) + Phosphate  (periplasm)

85. Phospholipase A2 (phosphatidate, n-C14:0) (periplasm) (PLIPA2A140pp), EC 3.1.1.4
   H2O + 1,2-ditetradecanoyl-sn-glycerol 3-phosphate -> 1-tetradecanoyl-sn-glycerol 3-phosphate + H+ + Tetradecanoate (n-C14:0)  (periplasm)

86. Lysophospholipase L1 (2-acylglycerophosphotidate, n-C14:0) (periplasm) (LPLIPAL1A140pp), EC 3.1.1.5
   1-tetradecanoyl-sn-glycerol 3-phosphate + H2O -> Glycerol 3-phosphate + H+ + Tetradecanoate (n-C14:0)  (periplasm)

87. Cardiolipin synthase (periplasmic, n-C16:1) (CLPNS161pp)
   2 Phosphatidylglycerol (dihexadec-9-enoyl, n-C16:1) <-> Cardiolipin (tetrahexadec-9-enoyl, n-C16:1) + Glycerol  (periplasm)
   Genes: WP_018657848.1

88. Cardiolipin hydrolase (periplasm, n-C16:1) (CLPNH161pp)
   Cardiolipin (tetrahexadec-9-enoyl, n-C16:1) + H2O -> H+ + 1,2-dihexadec-9-enoyl-sn-glycerol 3-phosphate + Phosphatidylglycerol (dihexadec-9-enoyl, n-C16:1)  (periplasm)

89. Phosphatidate phosphatase (periplasmic, n-C16:1) (PAPA161pp)
   H2O + 1,2-dihexadec-9-enoyl-sn-glycerol 3-phosphate -> 1,2-Diacyl-sn-glycerol (dihexadec-9-enoyl, n-C16:1) + Phosphate  (periplasm)

90. Phospholipase A2 (phosphatidate, n-C16:1) (periplasm) (PLIPA2A161pp)
   H2O + 1,2-dihexadec-9-enoyl-sn-glycerol 3-phosphate -> 1-hexadec-9-enoyl-sn-glycerol 3-phosphate + H+ + Hexadecenoate (n-C16:1)  (periplasm)

91. Lysophospholipase L1 (2-acylglycerophosphotidate, n-C16:1) (periplasm) (LPLIPAL1A161pp)
   1-hexadec-9-enoyl-sn-glycerol 3-phosphate + H2O -> Glycerol 3-phosphate + H+ + Hexadecenoate (n-C16:1)  (periplasm)

92. Cardiolipin synthase (periplasmic, n-C18:0) (CLPNS180pp)
   2 Phosphatidylglycerol (dioctadecanoyl, n-C18:0) <-> Cardiolipin (tetraoctadecanoyl, n-C18:0) + Glycerol  (periplasm)
   Genes: WP_018657848.1

93. Cardiolipin hydrolase (periplasm, n-C18:0) (CLPNH180pp)
   Cardiolipin (tetraoctadecanoyl, n-C18:0) + H2O -> H+ + 1,2-dioctadecanoyl-sn-glycerol 3-phosphate + Phosphatidylglycerol (dioctadecanoyl, n-C18:0)  (periplasm)

94. Phosphatidate phosphatase (periplasmic, n-C18:0) (PAPA180pp)
   H2O + 1,2-dioctadecanoyl-sn-glycerol 3-phosphate -> 1,2-Diacyl-sn-glycerol (dioctadecanoyl, n-C18:0) + Phosphate  (periplasm)

95. Cardiolipin synthase (periplasmic, n-C18:1) (CLPNS181pp)
   2 Phosphatidylglycerol (dioctadec-11-enoyl, n-C18:1) <-> Cardiolipin (tetraoctadec-11-enoyl, n-C18:1) + Glycerol  (periplasm)
   Genes: WP_018657848.1

96. Cardiolipin hydrolase (periplasm, n-C18:1) (CLPNH181pp)
   Cardiolipin (tetraoctadec-11-enoyl, n-C18:1) + H2O -> H+ + 1,2-dioctadec-11-enoyl-sn-glycerol 3-phosphate + Phosphatidylglycerol (dioctadec-11-enoyl, n-C18:1)  (periplasm)

97. Phosphatidate phosphatase (periplasmic, n-C18:1) (PAPA181pp)
   H2O + 1,2-dioctadec-11-enoyl-sn-glycerol 3-phosphate -> 1,2-Diacyl-sn-glycerol (dioctadec-11-enoyl, n-C18:1) + Phosphate  (periplasm)

98. Phospholipase A2 (phosphatidate, n-C18:1) (periplasm) (PLIPA2A181pp)
   H2O + 1,2-dioctadec-11-enoyl-sn-glycerol 3-phosphate -> 1-octadec-11-enoyl-sn-glycerol 3-phosphate + H+ + Octadecenoate (n-C18:1)  (periplasm)

99. Lysophospholipase L1 (2-acylglycerophosphotidate, n-C18:1) (periplasm) (LPLIPAL1A181pp)
   1-octadec-11-enoyl-sn-glycerol 3-phosphate + H2O -> Glycerol 3-phosphate + H+ + Octadecenoate (n-C18:1)  (periplasm)

100. Phosphatidylglycerol phosphate phosphatase (periplasm, n-C18:0) (PGPP180pp), EC 3.1.3.27
   H2O + Phosphatidylglycerophosphate (dioctadecanoyl, n-C18:0) -> Phosphatidylglycerol (dioctadecanoyl, n-C18:0) + Phosphate  (periplasm)

101. Phospholipase A1 (phosphatidylethanolamine, n-C12:0) (periplasm) (PLIPA1E120pp)
   H2O + Phosphatidylethanolamine (didodecanoyl, n-C12:0) -> 2-Acyl-sn-glycero-3-phosphoethanolamine (n-C12:0) + Dodecanoate (n-C12:0) + H+  (periplasm)

102. Phospholipase A1 (phosphatidylethanolamine, n-C14:0) (periplasm) (PLIPA1E140pp)
   H2O + Phosphatidylethanolamine (ditetradecanoyl, n-C14:0) -> 2-Acyl-sn-glycero-3-phosphoethanolamine (n-C14:0) + H+ + Tetradecanoate (n-C14:0)  (periplasm)

103. Phospholipase A1 (phosphatidylethanolamine, n-C14:1) (periplasm) (PLIPA1E141pp)
   H2O + Phosphatidylethanolamine (ditetradec-7-enoyl, n-C14:1) -> 2-Acyl-sn-glycero-3-phosphoethanolamine (n-C14:1) + H+ + Tetradecenoate (n-C14:1)  (periplasm)

104. Phospholipase A1 (phosphatidylethanolamine, n-C16:0) (periplasm) (PLIPA1E160pp), EC 3.1.1.32
   H2O + Phosphatidylethanolamine (dihexadecanoyl, n-C16:0) -> 2-Acyl-sn-glycero-3-phosphoethanolamine (n-C16:0) + H+ + Hexadecanoate (n-C16:0)  (periplasm)

105. Phospholipase A1 (phosphatidylethanolamine, n-C16:1) (periplasm) (PLIPA1E161pp)
   H2O + Phosphatidylethanolamine (dihexadec-9enoyl, n-C16:1) -> 2-Acyl-sn-glycero-3-phosphoethanolamine (n-C16:1) + H+ + Hexadecenoate (n-C16:1)  (periplasm)

106. Phospholipase A1 (phosphatidylethanolamine, n-C18:0) (periplasm) (PLIPA1E180pp), EC 3.1.1.32
   H2O + Phosphatidylethanolamine (dioctadecanoyl, n-C18:0) -> 2-Acyl-sn-glycero-3-phosphoethanolamine (n-C18:0) + H+ + Octadecanoate (n-C18:0)  (periplasm)

107. Phospholipase A1 (phosphatidylethanolamine, n-C18:1) (periplasm) (PLIPA1E181pp)
   H2O + Phosphatidylethanolamine (dioctadec-11-enoyl, n-C18:1) -> 2-Acyl-sn-glycero-3-phosphoethanolamine (n-C18:1) + H+ + Octadecenoate (n-C18:1)  (periplasm)

108. Phospholipase A1 (phosphatidylglycerol, n-C14:1) (periplasm) (PLIPA1G141pp)
   H2O + Phosphatidylglycerol (ditetradec-7-enoyl, n-C14:1) -> 2-Acyl-sn-glycero-3-phosphoglycerol (n-C14:1) + H+ + Tetradecenoate (n-C14:1)  (periplasm)

Genes: WP_018656009.1, WP_018654695.1, WP_018654832.1, WP_018655286.1, WP_018657848.1, WP_018658372.1, WP_018655846.1, WP_018655152.1, WP_018655260.1, WP_018657724.1, WP_026314226.1, WP_033423905.1, WP_033424312.1, WP_018653497.1, WP_018656378.1, WP_033423944.1, WP_018656490.1, WP_018655121.1, WP_081639935.1